Organism: Brevibacterium luteolum. Proteins placed by automatic annotation (unreviewed entries).

Sub-pathway: FAD from FMN
Step 1 of 1: FAD synthase (EC 2.7.7.2); riboflavin kinase (EC 2.7.1.26). Genes: CJ198_10790 (A0A2N6PFY8)
  FMN + ATP + H(+) = FAD + diphosphate [RHEA:17237]
  riboflavin + ATP = FMN + ADP + H(+) [RHEA:14357]

Pathway: FAD biosynthesis (cofactor biosynthesis) in Brevibacterium luteolum.
